Gut microbiome atlas model msp_0393: Butanoate metabolism
Organism: unclassified Ruminococcaceae (metagenomic species pangenome msp_0393)
10 reactions.
The model file names no subsystems; reactions are grouped by the subsystem or pathway that their identifiers have in BiGG, VMH, KEGG or MetaCyc, so a group may be only a fragment of its pathway.

reaction | equation | compartment | EC | gene rule | PMID
butyraldehyde:NAD+ oxidoreductase (CoA-acetylating) | NAD + CoA + Butanal => NADH + H+ + Butyryl-CoA | cytosol | 1.2.1.10, 1.2.1.57 | - | -
Butanoyl-CoA:orthophosphate butanoyltransferase | Phosphate + H+ + Butyryl-CoA <=> CoA + Butanoylphosphate | cytosol | 2.3.1.19 | - | -
Butanoyl-CoA:acetate CoA-transferase | Acetate + Butyryl-CoA => Acetyl-CoA + Butyrate | cytosol | 2.8.3.8 | - | -
acetyl-CoA: 4-hydroxybutanoate CoA transferase | Acetyl-CoA + 4-Hydroxybutanoate <=> Acetate + 4-Hydroxybutyryl-CoA | cytosol | 2.8.3.- | - | -
4-hydroxybutyryl-CoA dehydratase | 4-Hydroxybutyryl-CoA <=> H2O + 3-Butenoyl-CoA | cytosol | 4.2.1.120 | - | -
Vinylacetyl-CoA delta3-delta2-isomerase | 3-Butenoyl-CoA <=> Crotonyl-CoA | cytosol | 5.3.3.3 | - | -
4-Hydroxybutanoate:NAD+ oxidoreductase | NADH + H+ + 4-Oxobutanoate => NAD + 4-Hydroxybutanoate | cytosol | 1.1.1.61 | - | -
(R,R)-Butane-2,3-diol:NAD+ oxidoreductase | NAD + BDOH <=> NADH + H+ + ACTN | cytosol | 1.1.1.4 | - | -
(S,S)-Butane-2,3-diol:NAD+ oxidoreductase | NADH + H+ + ACTN => NAD + (S,S)-2,3-Butanediol | cytosol | 1.1.1.76 | - | -
3-Butyn-1-al:NAD+ oxidoreductase | H2O + NAD + 3-Butyn-1-al => NADH + 2 H+ + 3-Butynoate | cytosol | 1.2.1.3 | - | -